Organism: Lentilactobacillus senioris DSM 24302 = JCM 17472. Proteins placed by automatic annotation (unreviewed entries).

Sub-pathway: UDP-N-acetyl-alpha-D-glucosamine from N-acetyl-alpha-D-glucosamine 1-phosphate
Step 1 of 1: UDP-N-acetylglucosamine diphosphorylase (EC 2.7.7.23); glucosamine-1-phosphate N-acetyltransferase (EC 2.3.1.157). Genes: glmU (FC56_GL001064, A0A0R2D2Y1)
  N-acetyl-alpha-D-glucosamine 1-phosphate + UTP + H(+) = UDP-N-acetyl-alpha-D-glucosamine + diphosphate [RHEA:13509]
  alpha-D-glucosamine 1-phosphate + acetyl-CoA = N-acetyl-alpha-D-glucosamine 1-phosphate + CoA + H(+) [RHEA:13725]

Pathway: UDP-N-acetyl-alpha-D-glucosamine biosynthesis (nucleotide-sugar biosynthesis) in Lentilactobacillus senioris DSM 24302 = JCM 17472.
